Phenylacetate degradation in Tichowtungia aerotolerans

Class: Aromatic compound metabolism. Proteins placed by automatic annotation (unreviewed entries).

Member: phenylacetate--CoA ligase (EC 6.2.1.30). Genes: GT409_14400 (A0A6P1M7L2), GT409_14390 (A0A6P1MEY1)
  2-phenylacetate + ATP + CoA = phenylacetyl-CoA + AMP + diphosphate [RHEA:20956]
